Organism: Arachis ipaensis
Source: PlantRegMap
Method: promoter motif matches that lie in conserved elements or pass the FunTFBS conservation filter

Targets with a functional binding site (FunTFBS) (50):
Araip.VH7YZ Araip.FW8RP Araip.J0E1X Araip.GM90H Araip.ZVJ0J Araip.V9VKM Araip.3Q1WV Araip.5804B Araip.GFX1Q Araip.67KBG Araip.01AT6 Araip.V7EVF Araip.U9F5Y Araip.BUW68 Araip.M9WZJ Araip.V8L42 Araip.W6M4V Araip.JXV3W Araip.M6NPA Araip.H63QD Araip.4R3C8 Araip.6FH8T Araip.7Z3MK Araip.YL8HA Araip.R0K9W
Araip.LV17J Araip.09UIA Araip.F1HWU Araip.TG4KH Araip.7V9IN Araip.L0ULB Araip.25B03 Araip.XE16X Araip.8KZ12 Araip.A0QGV Araip.JY0X0 Araip.S73ZI Araip.IU3KX Araip.B594V Araip.JU3GD Araip.HY224 Araip.IGC50 Araip.4D284 Araip.IT9LR Araip.DB8C8 Araip.LN2YF Araip.ZH60G Araip.NP2I4 Araip.D8R69 Araip.VK9DV

Targets with a motif in a conserved element (388):
Araip.BP5EC, Araip.L6J2Z, Araip.118R7, Araip.53007, Araip.UT77N, Araip.V2HWW, Araip.497ST, Araip.Y47XB, Araip.06WA5, Araip.YL4Q6, Araip.R5ECS, Araip.HI9M2, Araip.R4ECT, Araip.V660H, Araip.WJ3NI, Araip.D61U9, Araip.XS5BB, Araip.L12RP, Araip.U5BY6, Araip.M0W9F, Araip.LPX6K, Araip.V8NJN, Araip.JLF4E, Araip.LTI7M, Araip.SE5K6,
Araip.I5AXB, Araip.GS86J, Araip.M8XLR, Araip.ZC1TV, Araip.024P3, Araip.MMV43, Araip.DW1CY, Araip.AI6C6, Araip.R564Z, Araip.3X7QK, Araip.VL06X, Araip.BL1CU, Araip.SAL6C, Araip.82RL7, Araip.NUV8F, Araip.K90VM, Araip.WMJ25, Araip.MJ776, Araip.FGM9R, Araip.7C20W, Araip.8M1JQ, Araip.5JB56, Araip.9NJ9P, Araip.GV2U7, Araip.T8LZB,
Araip.W6EWA, Araip.SXW5Q, Araip.IWE8Z, Araip.K6FSV, Araip.2V2W4, Araip.U6Y46, Araip.L8PML, Araip.WZM18, Araip.N6ZTJ, Araip.75JSE, Araip.BB0SK, Araip.G60A6, Araip.VY7QN, Araip.LY5JJ, Araip.F6MG1, Araip.H6W2F, Araip.87NB5, Araip.PUF1R, Araip.65HZ4, Araip.842TG, Araip.52I8D, Araip.TQP7Q, Araip.P10LD, Araip.993UZ, Araip.H1ZVY,
Araip.VW89Q, Araip.ZP1N0, Araip.Q2F4W, Araip.JBD8B, Araip.U752E, Araip.NDM7B, Araip.ZYZ4W, Araip.0B0J7, Araip.H1Q4T, Araip.M6U7J, Araip.R0VZ6, Araip.YQN88, Araip.N2TWA, Araip.NH8PT, Araip.H2SSN, Araip.9D3W1, Araip.SWX6B, Araip.G9XMB, Araip.VU1G7, Araip.EF01V, Araip.DX331, Araip.KM0ZG, Araip.Z5FIW, Araip.DER8T, Araip.J0PEZ,
Araip.7IG36, Araip.KX5RC, Araip.9S80S, Araip.D3S94, Araip.LTD8F, Araip.XD82V, Araip.N1TIY, Araip.L76R8, Araip.ZU5H1, Araip.X1YIB, Araip.7C4DD, Araip.XFW1X, Araip.M2N03, Araip.BY21E, Araip.P01UP, Araip.618IQ, Araip.417P5, Araip.G3UJ6, Araip.F5D2P, Araip.ID15H, Araip.L1T00, Araip.R7H4U, Araip.R4KN1, Araip.S76AJ, Araip.M3PBI,
Araip.85XCQ, Araip.8276P, Araip.3QQ7J, Araip.6N803, Araip.T7X22, Araip.8SB48, Araip.C957R, Araip.6098Q, Araip.Y87HN, Araip.4MR76, Araip.8RS63, Araip.UK85B, Araip.7K9N2, Araip.H9PHT, Araip.W43MJ, Araip.FC5PA, Araip.1I3ZZ, Araip.Z21UF, Araip.QJ6DW, Araip.0W0BL, Araip.JGN34, Araip.694KK, Araip.E6H47, Araip.CPB88, Araip.SZ00A,
Araip.3PM87, Araip.X02G0, Araip.I46T7, Araip.EDV8G, Araip.9702U, Araip.55ADM, Araip.CG0SE, Araip.523ZN, Araip.WPE0Z, Araip.07K6B, Araip.GPJ3R, Araip.PF1MQ, Araip.1JA95, Araip.PY1HN, Araip.DC3W4, Araip.386PW, Araip.QY66D, Araip.9P66L, Araip.U6C0X, Araip.36PI6, Araip.G0TCZ, Araip.49NYC, Araip.94DKY, Araip.24H1Z, Araip.X3J23,
Araip.I64NG, Araip.25LXE, Araip.IW8WM, Araip.2GT0E, Araip.V50V7, Araip.I7WTL, Araip.PGL49, Araip.53FML, Araip.MB0R5, Araip.DXE3Z, Araip.1Q0S6, Araip.3L2I8, Araip.L3K21, Araip.NK4XK, Araip.CAU9S, Araip.8C4QX, Araip.VB4DZ, Araip.8WS8L, Araip.VW283, Araip.FU4GL, Araip.C00SG, Araip.MHZ9E, Araip.CW9M8, Araip.D04E0, Araip.M88I4,
Araip.8F4W7, Araip.QM5IJ, Araip.H5LMW, Araip.G0WVS, Araip.SUE73, Araip.V531B, Araip.JNP77, Araip.KHE52, Araip.A70P4, Araip.J6N55, Araip.GVK2U, Araip.ET1GA, Araip.WB0T6, Araip.UP2U4, Araip.R9908, Araip.BW6Q6, Araip.X56U4, Araip.H3T1N, Araip.VB4KC, Araip.73KNR, Araip.N2UTX, Araip.0EQ2M, Araip.UIM6D, Araip.95LB8, Araip.WV71B,
Araip.5MW6R, Araip.ELG1V, Araip.68AAR, Araip.CX0EJ, Araip.1IN9X, Araip.NN6IB, Araip.E9NQ0, Araip.72X39, Araip.D0W13, Araip.XSU9J, Araip.TXT1L, Araip.XJX1I, Araip.9Y2TL, Araip.7H128, Araip.76E63, Araip.XC0RV, Araip.EUM2S, Araip.EN7EZ, Araip.4C13U, Araip.NEM0P, Araip.LFE55, Araip.X33WA, Araip.NMC2P, Araip.Y37QJ, Araip.QF1TG,
Araip.ZEW2Y, Araip.W59ZN, Araip.HV8FC, Araip.BQL2U, Araip.KEM3Z, Araip.6ZS67, Araip.A59W0, Araip.V919Q, Araip.9P4NA, Araip.M35IY, Araip.YR3WS, Araip.F7V65, Araip.25ZCW, Araip.QXV18, Araip.UE2ZI, Araip.I055V, Araip.DXG9R, Araip.SD7LP, Araip.CY9QC, Araip.RAH0W, Araip.FE2LB, Araip.I0GRJ, Araip.Q6ZT8, Araip.54XF5, Araip.9N7LH,
Araip.H1S6Z, Araip.P0403, Araip.3NQ7F, Araip.CCW4K, Araip.4L1C3, Araip.8GM6C, Araip.1S998, Araip.PAJ8C, Araip.M4FLV, Araip.UU03R, Araip.KF4YH, Araip.1G7Y9, Araip.BJH1X, Araip.CEP7H, Araip.Q9XSC, Araip.AV4TD, Araip.TCC2K, Araip.U4B4P, Araip.Y07A4, Araip.VLM2P, Araip.R5BDX, Araip.1S689, Araip.TB8D8, Araip.VHP1S, Araip.6K2AJ,
Araip.KE4TF, Araip.7P2V7, Araip.R3S6C, Araip.8MM95, Araip.S3ICP, Araip.WR84Y, Araip.X5GG6, Araip.3H4X4, Araip.C9ENU, Araip.0J7QZ, Araip.UGY6I, Araip.A5J2J, Araip.JEN04, Araip.BS9NN, Araip.TVP4Z, Araip.PHK2E, Araip.4A6MW, Araip.CX4FX, Araip.5FP0F, Araip.I8WNW, Araip.RW9UY, Araip.VU7DU, Araip.G2BMD, Araip.9EC1W, Araip.54EQT,
Araip.X4GY5, Araip.F3DK3, Araip.KTB5G, Araip.KA3SR, Araip.GE2VQ, Araip.JM8U2, Araip.50WPX, Araip.9V1GY, Araip.Q2WY6, Araip.LM2NC, Araip.HLU3G, Araip.C20YE, Araip.S7NNV, Araip.L3XXB, Araip.D92AK, Araip.JG02H, Araip.Z1JK3, Araip.15K52, Araip.KY5AZ, Araip.D7BX4, Araip.VQ7IV, Araip.V3JAD, Araip.06G7F, Araip.FG5NZ, Araip.7Q4NL,
Araip.J4E52, Araip.ZF8FB, Araip.EJ1RQ, Araip.693AI, Araip.WJ6EV, Araip.20W9R, Araip.BX1EY, Araip.H1NU3, Araip.8SS4C, Araip.H3T69, Araip.Y51YY, Araip.WE2GD, Araip.8K3XV, Araip.BUF0S, Araip.SR57X, Araip.FRV0T, Araip.R2ST5, Araip.M2SSH, Araip.DGU7J, Araip.B8ZRE, Araip.I1BRI, Araip.2HW11, Araip.FY2EQ, Araip.Z142E, Araip.PUP5G,
Araip.DL86S, Araip.45TAK, Araip.T2CTI, Araip.20753, Araip.G3ZQ3, Araip.TQ8BT, Araip.DY12N, Araip.A7VDE, Araip.X8HEI, Araip.CM0IR, Araip.1R7GG, Araip.WU624, Araip.L5JBB

Regulon: Araip.4Z7UA targets
